# Fastk
Organism: Mus musculus (translated from human by orthology)
Modification: phosphorylation
Evidence: text mining, prediction, high-throughput screens or automatic expansion of pathway diagrams; not curated as such by hand; the effect may be indirect

Proteins and sites reported downstream:
- Cbl: Ser673 [PhosphoNetworks]